KBase model GCF_001511815.1: L-idonate degradation
Organism: Streptomyces reticuli
3 reactions and 2 genes.
The model file names no subsystems; reactions are grouped by the subsystem or pathway that their identifiers have in BiGG, VMH, KEGG or MetaCyc, so a group may be only a fragment of its pathway.

- NADP + GLCN <-> NADPH + H+ + 5-Dehydrogluconate in the cytosol. D-Gluconate:NADP+ 5-oxidoreductase (EC 1.1.1.69), encoded by TUE45_RS10605. KEGG R01740.
- NADP + L-Idonate <-> NADPH + H+ + 5-Dehydrogluconate in the cytosol. L-Idonate:NADP oxidoreductase (EC 1.1.1.128, 1.1.1.264), encoded by TUE45_RS10610. KEGG R05684.
- NAD + L-Idonate <-> NADH + H+ + 5-Dehydrogluconate in the cytosol. L-Idonate:NAD oxidoreductase (EC 1.1.1.264, 1.1.1.366), encoded by TUE45_RS10610. KEGG R05683.

Genes: TUE45_RS10605, TUE45_RS10610